One subsystem of AGORA2 Brevibacillus brevis FJAT 0809 GLX, a genome-scale metabolic model of Brevibacillus brevis FJAT 0809 GLX, version 2.01: 3 reactions and 6 genes.

reaction | equation | compartment | EC | gene rule | PMID
Acetyl-CoA:cortisol O-acetyltransferase | Acetyl-CoA + cortisol ⇌ CoA + Hydrocortisone acetate | cytosol | - | WP_016742856.1 | -
3alpha,7alpha,24-trihydroxy-5beta-cholestanoyl-CoA oxidoreductase (NAD) | 25(S)-trihydroxycoprostanoyl-CoA + NAD+ ⇌ 3a,7a-Dihydroxy-5b-24-oxocholestanoyl-CoA + H+ + NADH | cytosol | - | MYS_RS0120035 or MYS_RS0124785 or WP_016742936.1 or MYS_RS0116135 | -
Steryl-Sulfatase | 3beta-hydroxyandrost-5-en-17-one 3-sulfate(1-) + H2O → 3beta-hydroxyandrost-5-en-17-one + H+ + sulfate | cytosol | 3.1.6.2 | MYS_RS0105295 | -

Subsystem: Steroid metabolism